Hydrogen sulfide biosynthesis in Paenibacillus sambharensis

Class: Sulfur metabolism. Proteins placed by automatic annotation (unreviewed entries).

Sub-pathway: sulfite from sulfate
Step 1 of 3: sulfate adenylyltransferase (EC 2.7.7.4). Genes: sat (DNH61_05420, A0A2W1L9R5)
  sulfate + ATP + H(+) = adenosine 5'-phosphosulfate + diphosphate [RHEA:18133]
Step 2 of 3: adenylyl-sulfate kinase (EC 2.7.1.25). Genes: cysC (DNH61_12550, A0A2W1L7X8)
  adenosine 5'-phosphosulfate + ATP = 3'-phosphoadenylyl sulfate + ADP + H(+) [RHEA:24152]

Sub-pathway: hydrogen sulfide from sulfite (NADPH route)
Step 1 of 1: assimilatory sulfite reductase (NADPH) (EC 1.8.1.2). Genes: cysI (DNH61_15395, A0A2W1LIX1)
  hydrogen sulfide + 3 NADP(+) + 3 H2O = sulfite + 3 NADPH + 4 H(+) [RHEA:13801]
